Organism: Rhizobium subbaraonis. Proteins placed by automatic annotation (unreviewed entries).

Member: acyl phosphate:glycerol-3-phosphate acyltransferase (EC 2.3.1.275). Genes: plsY (SAMN05892877_10634, A0A285UCU1)
  an acyl phosphate + sn-glycerol 3-phosphate = a 1-acyl-sn-glycero-3-phosphate + phosphate [RHEA:34075]
Member: phosphate acyltransferase (EC 2.3.1.274). Genes: plsX (SAMN05892877_106104, A0A285UCI6)
  a fatty acyl-[ACP] + phosphate = an acyl phosphate + holo-[ACP] [RHEA:42292]

Pathway: phospholipid metabolism (lipid metabolism) in Rhizobium subbaraonis.
